# RNA processing > mRNA modification > poly(A) RNA polymerase activity

Organism: Solanum tuberosum
Source: MapMan bin assignment (Mercator4 v7, UniTato)

RNA processing > mRNA modification > poly(A) RNA polymerase activity > poly(A) RNA polymerase *(PAPS) (6):
- Soltu.DM.08G014350
- Soltu.DM.05G004290
- Soltu.DM.12G001770
- Soltu.DM.12G004470
- Soltu.DM.01G018800
- Soltu.DM.06G023010

RNA processing > mRNA modification > poly(A) RNA polymerase activity > regulatory protein *(PABN1/2/3) (6):
- Soltu.DM.11G003550
- Soltu.DM.05G021370
- Soltu.DM.03G013920
- Soltu.DM.03G013900
- Sotub03g018660
- Soltu.DM.10G012880

Identifier: 15.4.2
Parent bin: RNA processing > mRNA modification
Child terms with annotated genes: RNA processing > mRNA modification > poly(A) RNA polymerase activity > poly(A) RNA polymerase *(PAPS) (6); RNA processing > mRNA modification > poly(A) RNA polymerase activity > regulatory protein *(PABN1/2/3) (6)
